S-adenosylmethioninamine biosynthesis in Ignisphaera aggregans DSM 17230

Class: Amine and polyamine biosynthesis. Proteins placed by automatic annotation (unreviewed entries).

Sub-pathway: S-adenosylmethioninamine from S-adenosyl-L-methionine
Step 1 of 1: adenosylmethionine decarboxylase (EC 4.1.1.50). Genes: speH (Igag_0081, E0SPJ0)
  S-adenosyl-L-methionine + H(+) = S-adenosyl 3-(methylsulfanyl)propylamine + CO2 [RHEA:15981]
